# Sulfur relay system - Agrilus planipennis (emerald ash borer)
KEGG pathway apln04122
Organism: Agrilus planipennis (emerald ash borer) (Eukaryotes > Animals > Insects > Coleoptera)
Projected from a reference pathway through KEGG orthologs, so not all of it need apply to this organism.
Class: Genetic Information Processing > Folding, sorting and degradation

Ubiquitin and ubiquitin-like proteins (Ubls) are signalling messengers that control many cellular functions, such as cell proliferation, apoptosis, and DNA repair. It is suggested that Ub-protein modification evolved from prokaryotic sulfurtransfer systems. Molybdenum cofactor (Moco) and thiamin are sulfur-containing cofactors whose biosynthesis includes a key sulfur transfer step that uses unique sulfur carrier proteins, MoaD and ThiS. Ubiquitin, MoaD, and ThiS are all structurally related proteins whose C-termini are activated through adenylation by homologous E1-like enzymes. s2T biosynthesis may share similar chemistry with Moco and thiamin synthesis. In Saccharomyces cerevisiae, Urm1 and Uba4 function as part of a ubl protein conjugation system, though they have sequence homology to bacterial sulfur-transfer enzymes and the ability to function in sulfur transfer.

Interactions and regulation (reference wiring, genes placed by orthology):
- Key: -> activation, -| inhibition, => induced expression, =| repressed expression, --- binding, -+- dissociation, ..> indirect effect, -/- lost interaction, ... state change.
- Ctu1 -> Ctu2
- 108740778 [iscS] -> 108741005 [MOCS3]/112905833 [MOCS3]
- Urm1 -> 108741005 [MOCS3]/112905833 [MOCS3]
- Mocs2B --- 108741005 [MOCS3]/112905833 [MOCS3]

Genes:
- 108740778: probable cysteine desulfurase, mitochondrial [K04487; EC 2.8.1.7]
- Urm1 (112905083): ubiquitin-related modifier 1 [K12161]
- 108741005: adenylyltransferase and sulfurtransferase MOCS3 isoform X1 [K11996; EC 2.7.7.80, 2.8.1.11]
- 112905833: adenylyltransferase and sulfurtransferase MOCS3-like [K11996; EC 2.7.7.80, 2.8.1.11]
- Ctu1 (108739971): cytoplasmic tRNA 2-thiolation protein 1 [K14168; EC 2.7.7.-]
- Ctu2 (108733613): cytoplasmic tRNA 2-thiolation protein 2 isoform X1 [K14169]
- Mocs2B (112905376): molybdopterin synthase catalytic subunit 2 [K03635; EC 2.8.1.12]
